MapMan bin: Multi-process regulation > UPR (Unfolded Protein Response) signalling
Species: Spirodela polyrhiza
Database: MapMan bin assignment (PLAZA 5.0)
Identifier: 27.11
Parent bin: Multi-process regulation
Child terms with annotated genes: Multi-process regulation > UPR (Unfolded Protein Response) signalling > IRE1-bZIP60 pathway (17); Multi-process regulation > UPR (Unfolded Protein Response) signalling > S1P/S2P-bZIP17/28 pathway (4)

Multi-process regulation > UPR (Unfolded Protein Response) signalling > IRE1-bZIP60 pathway (17):
Spipo0G0022100, Spipo0G0022200, Spipo0G0022300, Spipo0G0022400, Spipo0G0023500, Spipo0G0185300, Spipo12G0039800, Spipo15G0002400, Spipo15G0002500, Spipo16G0025600, Spipo1G0054400, Spipo1G0102800, Spipo25G0004600, Spipo2G0098200, Spipo6G0010600, Spipo6G0010800, Spipo6G0010900

Multi-process regulation > UPR (Unfolded Protein Response) signalling > S1P/S2P-bZIP17/28 pathway (4):
Spipo29G0004400, Spipo8G0046900, Spipo17G0021400, Spipo26G0004900
